L-proline biosynthesis in Rhodococcus koreensis

Class: Amino-acid biosynthesis. Proteins placed by automatic annotation (unreviewed entries).

Sub-pathway: L-glutamate 5-semialdehyde from L-glutamate
Step 1 of 2: glutamate 5-kinase (EC 2.7.2.11). Genes: proB (SAMN04490239_8170, A0A1H5AFH9)
  L-glutamate + ATP = L-glutamyl 5-phosphate + ADP [RHEA:14877]
Step 2 of 2: glutamate-5-semialdehyde dehydrogenase (EC 1.2.1.41). Genes: proA (SAMN04490239_8180, A0A1H5AI08)
  L-glutamate 5-semialdehyde + phosphate + NADP(+) = L-glutamyl 5-phosphate + NADPH + H(+) [RHEA:19541]

Sub-pathway: L-proline from L-glutamate 5-semialdehyde
Step 1 of 1: pyrroline-5-carboxylate reductase (EC 1.5.1.2). Genes: proC (SAMN04490239_4557, A0A1H4TJH6), proC (SAMN04490239_7409, A0A1H4YZZ5)
  L-proline + NADP(+) = (S)-1-pyrroline-5-carboxylate + NADPH + 2 H(+) [RHEA:14109]
  L-proline + NAD(+) = (S)-1-pyrroline-5-carboxylate + NADH + 2 H(+) [RHEA:14105]

Not placed at a step:
Other members. Genes: SAMN04490239_2693 (A0A1H4PD66)
